Nitrogen metabolism in unclassified Clostridium (metagenomic species pangenome msp_1479)
Subsystem of Gut microbiome atlas model msp_1479, a genome-scale metabolic model of unclassified Clostridium (metagenomic species pangenome msp_1479). It holds 5 reactions.
The model file names no subsystems; reactions are grouped by the subsystem or pathway that their identifiers have in BiGG, VMH, KEGG or MetaCyc, so a group may be only a fragment of its pathway.

1. Ammonia:(acceptor) oxidoreductase, EC 1.7.1.10, 1.7.99.1
   NADH + 2 H+ + Hydroxylamine -> H2O + NAD + NH3  (cytosol)

2. ATP:carbamate phosphotransferase, EC 2.7.2.2
   ADP + Carbamoylphosphate -> ATP + H+ + Carbamate  (cytosol)

3. reduced ferredoxin:dinitrogen oxidoreductase (ATP-hydrolysing), EC 1.18.6.1
   16 H2O + 16 ATP + N2 + 8 Reducedferredoxin <-> 16 ADP + 16 Phosphate + 2 NH3 + 6 H+ + 8 Oxidizedferredoxin + H2  (cytosol)

4. ammonium-hydroxide:NADP+ oxidoreductase, EC 1.7.1.4
   H2O + 3 NAD + NH4OH -> 3 NADH + 3 H+ + Nitrite  (cytosol)

5. Ammonia:ferredoxin oxidoreductase, EC 1.7.7.1
   8 H+ + Nitrite + 6 Reducedferredoxin -> 2 H2O + NH3 + 6 Oxidizedferredoxin  (cytosol)